Organism: Pandoraea anhela. Proteins placed by automatic annotation (unreviewed entries).

Sub-pathway: spermidine from putrescine
Step 1 of 1: spermidine synthase (EC 2.5.1.16). Genes: speE (PAN31108_04315, A0A5E4Y793)
  S-adenosyl 3-(methylsulfanyl)propylamine + putrescine = S-methyl-5'-thioadenosine + spermidine + H(+) [RHEA:12721]

Pathway: spermidine biosynthesis (amine and polyamine biosynthesis) in Pandoraea anhela.
